# alpha-Linolenic acid metabolism - Rahnella aceris Y9602
KEGG pathway rah00592
Organism: Rahnella aceris Y9602 (Prokaryotes > Bacteria > Enterobacteria > Rahnella)
The steps and any description are KEGG's general ones. This genome's genes are matched to them by orthology.
Class: Metabolism > Lipid metabolism

Reactions:
  3-Oxo-OPC8-CoA => OPC6-CoA. OPC6-CoA + Acetyl-CoA <=> CoA + 3-Oxo-OPC8-CoA (R07891, EC 2.3.1.16). Catalysed by acetyl-CoA acyltransferase: Rahaq_1206, Rahaq_4150.
  3-Oxo-OPC6-CoA => OPC4-CoA. OPC4-CoA + Acetyl-CoA <=> CoA + 3-Oxo-OPC6-CoA (R07895, EC 2.3.1.16). Catalysed by acetyl-CoA acyltransferase: Rahaq_1206, Rahaq_4150.
  3-Oxo-OPC4-CoA => (+)-7-Isojasmonic acid CoA. (+)-7-Isojasmonic acid CoA + Acetyl-CoA <=> CoA + 3-Oxo-OPC4-CoA (R07899, EC 2.3.1.16). Catalysed by acetyl-CoA acyltransferase: Rahaq_1206, Rahaq_4150.
  Phosphatidylcholine => (9Z,12Z,15Z)-Octadecatrienoic acid. Phosphatidylcholine + H2O <=> 1-Acyl-sn-glycero-3-phosphocholine + (9Z,12Z,15Z)-Octadecatrienoic acid (R07859, EC 3.1.1.4). Catalysed by phospholipase A1/A2: Rahaq_4234.
  Phosphatidylcholine => (9Z,12Z,15Z)-Octadecatrienoic acid. Phosphatidylcholine + H2O <=> 2-Acyl-sn-glycero-3-phosphocholine + (9Z,12Z,15Z)-Octadecatrienoic acid (R07860, EC 3.1.1.32). Catalysed by phospholipase A1/A2: Rahaq_4234.
